Glyoxylate cycle in Thermobifida cellulosilytica TB100

Class: Carbohydrate metabolism. Proteins placed by automatic annotation (unreviewed entries).

Sub-pathway: (S)-malate from isocitrate
Step 2 of 2: malate synthase (EC 2.3.3.9). Genes: AC529_01210 (A0A147KM95)
  glyoxylate + acetyl-CoA + H2O = (S)-malate + CoA + H(+) [RHEA:18181]
